Glycolysis / Gluconeogenesis in Caulobacter vibrioides T5M6
Subsystem of EMBL GEMs Caulobacter vibrioides T5M6, a genome-scale metabolic model of Caulobacter vibrioides T5M6. It holds 16 reactions and 18 genes.
The model file names no subsystems; reactions are grouped by the subsystem or pathway that their identifiers have in BiGG, VMH, KEGG or MetaCyc, so a group may be only a fragment of its pathway.

- Ethanol + Nicotinamide adenine dinucleotide phosphate ⇌ Acetaldehyde + H+ + Nicotinamide adenine dinucleotide phosphate - reduced in the cytosol. Alcohol dehydrogenase (ethanol, NADP) (EC 1.1.1.1, 1.1.1.184, 1.1.1.2), encoded by WP_058350184.1.
- D-Glycerate 2-phosphate ⇌ H2O + Phosphoenolpyruvate in the cytosol. Enolase (EC 4.2.1.11), encoded by WP_058348876.1.
- ADP + H+ + Phosphoenolpyruvate → ATP + Pyruvate in the cytosol. Pyruvate kinase (EC 2.7.1.40), encoded by WP_058346428.1 or WP_058347870.1.
- Coenzyme A + Pyruvate + 2 Oxidized ferredoxin → Acetyl-CoA + CO2 + H+ + 2 Reduced ferredoxin in the cytosol. Pyruvate-ferredoxin oxidoreductase (EC 1.2.7.1, 1.2.7.11), no gene assigned.
- D-Fructose 1,6-bisphosphate ⇌ Dihydroxyacetone phosphate + Glyceraldehyde 3-phosphate in the cytosol. Fructose-bisphosphate aldolase (EC 4.1.2.13), encoded by WP_058348097.1.
- Dihydroxyacetone phosphate ⇌ Glyceraldehyde 3-phosphate in the cytosol. Triose-phosphate isomerase (EC 5.3.1.1), encoded by WP_058348096.1 or WP_058348871.1.
- Glyceraldehyde 3-phosphate + Nicotinamide adenine dinucleotide + Phosphate ⇌ 3-Phospho-D-glyceroyl phosphate + H+ + Nicotinamide adenine dinucleotide - reduced in the cytosol. Glyceraldehyde-3-phosphate dehydrogenase (EC 1.2.1.59), encoded by WP_058348095.1.
- 3-Phospho-D-glycerate + ATP ⇌ 3-Phospho-D-glyceroyl phosphate + ADP in the cytosol. Phosphoglycerate kinase (EC 2.7.2.3), encoded by WP_058348096.1.
- D-Fructose 1,6-bisphosphate + H2O → D-Fructose 6-phosphate + Phosphate in the cytosol. Fructose-bisphosphatase (EC 3.1.3.11), encoded by WP_058346920.1 or WP_058346921.1.
- Beta D glucose 6 phosphate ⇌ D-Fructose 6-phosphate in the cytosol. Glucose 6 phosphate isomerase (EC 5.3.1.9), encoded by WP_058349034.1.
- D-Glucose 6-phosphate ⇌ D-Fructose 6-phosphate in the cytosol. Glucose-6-phosphate isomerase (EC 5.3.1.9), encoded by WP_058349034.1.
- ATP + D-Glucose → ADP + D-Glucose 6-phosphate + H+ in the cytosol. Hexokinase (D-glucose:ATP) (EC 2.7.1.2), encoded by WP_058347874.1 or WP_058348286.1.
- D-Glycerate 2-phosphate ⇌ 3-Phospho-D-glycerate in the cytosol. Phosphoglycerate mutase (EC 5.4.2.12), encoded by WP_058346887.1 or WP_058348190.1 or WP_082656411.1.
- Glycogen + Phosphate → D-Glucose 1-phosphate in the cytosol. Glycogen phosphorylase, no gene assigned.
- ATP + D-Glucose 1-phosphate + H+ → ADPglucose + Diphosphate in the cytosol. Glucose-1-phosphate adenylyltransferase (EC 2.7.7.27), encoded by WP_058349124.1.
- ADPglucose → ADP + Glycogen + H+ in the cytosol. Glycogen synthase (ADPGlc) (EC 2.4.1.21), encoded by WP_058349484.1.